EMBL GEMs Litoreibacter albidus DSM 26922: Transport, Inner Membrane
Organism: Litoreibacter albidus DSM 26922
116 reactions and 74 genes.
The model file names no subsystems; reactions are grouped by the subsystem or pathway that their identifiers have in BiGG, VMH, KEGG or MetaCyc, so a group may be only a fragment of its pathway.

reaction | equation | compartment | EC | gene rule | PMID
2AGPE120tipp: 2-Acyl-sn-glycero-3-phosphoethanolamine (n-C12:0) transporter via facilitated diffusion (periplasm) | 2-Acyl-sn-glycero-3-phosphoethanolamine (n-C12:0) [periplasm] -> 2-Acyl-sn-glycero-3-phosphoethanolamine (n-C12:0) [cytosol] | several | - | - | -
2AGPE140tipp: 2-Acyl-sn-glycero-3-phosphoethanolamine (n-C14:0) transporter via facilitated diffusion (periplasm) | 2-Acyl-sn-glycero-3-phosphoethanolamine (n-C14:0) [periplasm] -> 2-Acyl-sn-glycero-3-phosphoethanolamine (n-C14:0) [cytosol] | several | - | - | -
2AGPE141tipp: 2-Acyl-sn-glycero-3-phosphoethanolamine (n-C14:1) transporter via facilitated diffusion (periplasm) | 2-Acyl-sn-glycero-3-phosphoethanolamine (n-C14:1) [periplasm] -> 2-Acyl-sn-glycero-3-phosphoethanolamine (n-C14:1) [cytosol] | several | - | - | -
2AGPE161tipp: 2-Acyl-sn-glycero-3-phosphoethanolamine (n-C16:1) transporter via facilitated diffusion (periplasm) | 2-Acyl-sn-glycero-3-phosphoethanolamine (n-C16:1) [periplasm] -> 2-Acyl-sn-glycero-3-phosphoethanolamine (n-C16:1) [cytosol] | several | - | - | -
2AGPE181tipp: 2-Acyl-sn-glycero-3-phosphoethanolamine (n-C18:1) transporter via facilitated diffusion (periplasm) | 2-Acyl-sn-glycero-3-phosphoethanolamine (n-C18:1) [periplasm] -> 2-Acyl-sn-glycero-3-phosphoethanolamine (n-C18:1) [cytosol] | several | - | - | -
2AGPG120tipp: 2-Acyl-sn-glycero-3-phosphoglycerol (n-C12:0) transporter via facilitated diffusion (periplasm) | 2-Acyl-sn-glycero-3-phosphoglycerol (n-C12:0) [periplasm] -> 2-Acyl-sn-glycero-3-phosphoglycerol (n-C12:0) [cytosol] | several | - | - | -
2AGPG141tipp: 2-Acyl-sn-glycero-3-phosphoglycerol (n-C14:1) transporter via facilitated diffusion (periplasm) | 2-Acyl-sn-glycero-3-phosphoglycerol (n-C14:1) [periplasm] -> 2-Acyl-sn-glycero-3-phosphoglycerol (n-C14:1) [cytosol] | several | - | - | -
2DHGLCNkt_tpp: 2DHGLCNkt tpp | H+ [periplasm] + 2-Dehydro-D-gluconate [periplasm] -> H+ [cytosol] + 2-Dehydro-D-gluconate [cytosol] | several | - | - | -
4HBALDt2pp: 4-hydroxybenzoaldehyde transport in via proton symport  (periplasm) | H+ [periplasm] + 4-Hydroxybenzaldehyde [periplasm] -> H+ [cytosol] + 4-Hydroxybenzaldehyde [cytosol] | several | - | - | -
4HOXPACt2pp: 4 hydroxyphenylacetate transport in via proton symport periplasm | H+ [periplasm] + 4-Hydroxyphenylacetate [periplasm] -> H+ [cytosol] + 4-Hydroxyphenylacetate [cytosol] | several | - | WP_089947487.1 | -
ACALDtpp: Acetaldehyde reversible transport (periplasm) | Acetaldehyde [periplasm] <-> Acetaldehyde [cytosol] | several | - | none (spontaneous) | -
ACt4pp: Na+/Acetate symport (periplasm) | Acetate [periplasm] + Sodium [periplasm] <-> Acetate [cytosol] + Sodium [cytosol] | several | - | - | -
ADNt2pp: Adenosine transport in via proton symport (periplasm) | Adenosine [periplasm] + H+ [periplasm] <-> Adenosine [cytosol] + H+ [cytosol] | several | - | - | -
ALAALAabcpp: D-alanyl-D-alanine (DalaDala) transport via ABC system (periplasm) | ATP [cytosol] + H2O [cytosol] + D-Alanyl-D-alanine [periplasm] -> ADP [cytosol] + D-Alanyl-D-alanine [cytosol] + H+ [cytosol] + Phosphate [cytosol] | several | - | (WP_089945298.1 and WP_089945301.1 and WP_089945303.1 and WP_089945304.1 and WP_089945306.1) or (WP_089945937.1 and WP_089945943.1 and WP_089945945.1 and WP_089947929.1 and WP_089948691.1) or (WP_089945937.1 and WP_089945943.1 and WP_089945945.1 and WP_089948588.1 and WP_089948691.1) | -
ASPabcpp: L-aspartate transport via ABC system (periplasm) | ATP [cytosol] + H2O [cytosol] + L-Aspartate [periplasm] -> ADP [cytosol] + L-Aspartate [cytosol] + H+ [cytosol] + Phosphate [cytosol] | several | 3.6.3.21 | WP_089947384.1 and WP_089947385.1 and WP_089947386.1 and WP_089947387.1 | -
BUTSO3abcpp: Butanesulfonate transport via ABC system (periplasm) | ATP [cytosol] + H2O [cytosol] + Butanesulfonate [periplasm] -> ADP [cytosol] + Butanesulfonate [cytosol] + H+ [cytosol] + Phosphate [cytosol] | several | - | WP_089947578.1 and WP_089947579.1 and WP_089947580.1 | -
BZALt2pp: Benzaldehyde transport in via proton symport (periplasm) | H+ [periplasm] + Benzaldehyde [periplasm] -> H+ [cytosol] + Benzaldehyde [cytosol] | several | - | - | -
CGLYabcpp: L-Cysteinylglycine (Cys-Gly) transport via ABC system (periplasm) | ATP [cytosol] + H2O [cytosol] + Cys-Gly [periplasm] -> ADP [cytosol] + Cys-Gly [cytosol] + H+ [cytosol] + Phosphate [cytosol] | several | - | WP_089945298.1 and WP_089945301.1 and WP_089945303.1 and WP_089945304.1 and WP_089945306.1 | -
CHLt2pp: Choline transport via proton symport (periplasm) | Choline [periplasm] + H+ [periplasm] -> Choline [cytosol] + H+ [cytosol] | several | - | WP_089945115.1 | -
CO2tpp: CO2 transporter via diffusion (periplasm) | CO2 [periplasm] <-> CO2 [cytosol] | several | - | none (spontaneous) | -
DALAt2pp: D-alanine transport in via proton symport (periplasm) | D-Alanine [periplasm] + H+ [periplasm] -> D-Alanine [cytosol] + H+ [cytosol] | several | - | - | -
DARBt3ipp: D-arabinose transport via proton antiport (periplasm) | H+ [periplasm] + D Arabinose [cytosol] -> H+ [cytosol] + D Arabinose [periplasm] | several | - | WP_089945141.1 or WP_089947860.1 | -
DXYLUDtpp: 1-deoxy-d-xyluose transport | H+ [periplasm] + 1-deoxy-D-xylulose [periplasm] -> 1-deoxy-D-xylulose [cytosol] + H+ [cytosol] | several | - | - | -
ETHSO3abcpp: Ethanesulfonate transport via ABC system (periplasm) | ATP [cytosol] + H2O [cytosol] + Ethanesulfonate [periplasm] -> ADP [cytosol] + Ethanesulfonate [cytosol] + H+ [cytosol] + Phosphate [cytosol] | several | - | - | -
ETOHtrpp: Ethanol reversible transport via diffusion (periplasm) | Ethanol [periplasm] <-> Ethanol [cytosol] | several | - | none (spontaneous) | -
FACOAL40It2pp: Fatty-acid--CoA ligase (isobutanoate transport via vectoral Co-A coupling) | ATP [cytosol] + CoA [cytosol] + H+ [periplasm] + Isobutyrate [periplasm] -> AMP [cytosol] + H+ [cytosol] + Diphosphate [cytosol] + Isobutyryl-CoA [cytosol] | several | - | - | -
FE2Gabcpp: Iron (II) transport via ABC system (GTP) (periplasm) | GTP [cytosol] + H2O [cytosol] + Fe2+ [periplasm] -> Fe2+ [cytosol] + GDP [cytosol] + H+ [cytosol] + Phosphate [cytosol] | several | - | WP_089945331.1 | -
FE3Gabcpp: Iron (III) transport via ABC system (GTP) (periplasm) | GTP [cytosol] + H2O [cytosol] + Fe3+ [periplasm] -> Fe3+ [cytosol] + GDP [cytosol] + H+ [cytosol] + Phosphate [cytosol] | several | - | WP_089945331.1 | -
FEENTER2tpp: Enterochelin transport2 via ABC system periplasm | ATP [cytosol] + Enterochelin [cytosol] + H2O [cytosol] -> ADP [cytosol] + H+ [cytosol] + Phosphate [cytosol] + Enterochelin [periplasm] | several | - | WP_089944825.1 | -
G3PCabcpp: Sn-glycerol-3-phosphocholine transport via ABC system (periplasm) | ATP [cytosol] + H2O [cytosol] + Sn-Glycero-3-phosphocholine [periplasm] -> ADP [cytosol] + Sn-Glycero-3-phosphocholine [cytosol] + H+ [cytosol] + Phosphate [cytosol] | several | - | (WP_089947937.1 and WP_089947938.1 and WP_089947939.1 and WP_089947940.1) or (WP_089947937.1 and WP_089947938.1 and WP_089947939.1 and WP_089948444.1) or (WP_089947937.1 and WP_089947938.1 and WP_089947939.1 and WP_089948520.1) | -
G3PEabcpp: Sn-glycerol-3-phosphoethanolamine transport via ABC system (periplasm) | ATP [cytosol] + H2O [cytosol] + Sn-Glycero-3-phosphoethanolamine [periplasm] -> ADP [cytosol] + Sn-Glycero-3-phosphoethanolamine [cytosol] + H+ [cytosol] + Phosphate [cytosol] | several | - | (WP_089947937.1 and WP_089947938.1 and WP_089947939.1 and WP_089947940.1) or (WP_089947937.1 and WP_089947938.1 and WP_089947939.1 and WP_089948444.1) or (WP_089947937.1 and WP_089947938.1 and WP_089947939.1 and WP_089948520.1) | -
G3PGabcpp: Sn-glycerol-3-phosphoglycerol transport via ABC system (periplasm) | ATP [cytosol] + H2O [cytosol] + Glycerophosphoglycerol [periplasm] -> ADP [cytosol] + Glycerophosphoglycerol [cytosol] + H+ [cytosol] + Phosphate [cytosol] | several | - | (WP_089947937.1 and WP_089947938.1 and WP_089947939.1 and WP_089947940.1) or (WP_089947937.1 and WP_089947938.1 and WP_089947939.1 and WP_089948444.1) or (WP_089947937.1 and WP_089947938.1 and WP_089947939.1 and WP_089948520.1) | -
G3PIabcpp: Sn-glycerol-3-phosphoethanolamine transport via ABC system (periplasm) | ATP [cytosol] + H2O [cytosol] + Sn-Glycero-3-phospho-1-inositol [periplasm] -> ADP [cytosol] + Sn-Glycero-3-phospho-1-inositol [cytosol] + H+ [cytosol] + Phosphate [cytosol] | several | - | (WP_089947937.1 and WP_089947938.1 and WP_089947939.1 and WP_089947940.1) or (WP_089947937.1 and WP_089947938.1 and WP_089947939.1 and WP_089948444.1) or (WP_089947937.1 and WP_089947938.1 and WP_089947939.1 and WP_089948520.1) | -
G3PSabcpp: Sn-glycerol-3-phosphoserine transport via ABC system (periplasm) | ATP [cytosol] + H2O [cytosol] + Glycerophosphoserine [periplasm] -> ADP [cytosol] + Glycerophosphoserine [cytosol] + H+ [cytosol] + Phosphate [cytosol] | several | - | (WP_089947937.1 and WP_089947938.1 and WP_089947939.1 and WP_089947940.1) or (WP_089947937.1 and WP_089947938.1 and WP_089947939.1 and WP_089948444.1) or (WP_089947937.1 and WP_089947938.1 and WP_089947939.1 and WP_089948520.1) | -
GALURt2rpp: D-galacturonate transport via proton symport, reversible (periplasm) | D-Galacturonate [periplasm] + H+ [periplasm] <-> D-Galacturonate [cytosol] + H+ [cytosol] | several | - | - | -
GLCabcpp: D-glucose transport via ABC system (periplasm) | ATP [cytosol] + H2O [cytosol] + D-Glucose [periplasm] -> ADP [cytosol] + D-Glucose [cytosol] + H+ [cytosol] + Phosphate [cytosol] | several | 3.6.3.17 | WP_089948444.1 and WP_089948544.1 and WP_089948548.1 and WP_089948550.1 | -
GLUabcpp: L-glutamate transport via ABC system (periplasm) | ATP [cytosol] + H2O [cytosol] + L-Glutamate [periplasm] -> ADP [cytosol] + L-Glutamate [cytosol] + H+ [cytosol] + Phosphate [cytosol] | several | 3.6.3.21 | WP_089947384.1 and WP_089947385.1 and WP_089947386.1 and WP_089947387.1 | -
GLYBabcpp: Glycine betaine transport via ABC system (periplasm) | ATP [cytosol] + H2O [cytosol] + Glycine betaine [periplasm] -> ADP [cytosol] + Glycine betaine [cytosol] + H+ [cytosol] + Phosphate [cytosol] | several | - | WP_089948730.1 and WP_089948732.1 and WP_089948739.1 | -
GLYC2Pabcpp: Sn-Glycerol 2-phosphate transport via ABC system (periplasm) | ATP [cytosol] + H2O [cytosol] + Glycerol 2-phosphate [periplasm] -> ADP [cytosol] + Glycerol 2-phosphate [cytosol] + H+ [cytosol] + Phosphate [cytosol] | several | - | (WP_089947937.1 and WP_089947938.1 and WP_089947939.1 and WP_089947940.1) or (WP_089947937.1 and WP_089947938.1 and WP_089947939.1 and WP_089948520.1) | -
GLYC3Pabcpp: Sn-Glycerol 3-phosphate transport via ABC system (periplasm) | ATP [cytosol] + H2O [cytosol] + Glycerol 3-phosphate [periplasm] -> ADP [cytosol] + Glycerol 3-phosphate [cytosol] + H+ [cytosol] + Phosphate [cytosol] | several | 3.6.3.20 | (WP_089947937.1 and WP_089947938.1 and WP_089947939.1 and WP_089947940.1) or (WP_089947937.1 and WP_089947938.1 and WP_089947939.1 and WP_089948444.1) or (WP_089947937.1 and WP_089947938.1 and WP_089947939.1 and WP_089948520.1) | -
GLYCtpp: Glycerol transport via channel (periplasm) | Glycerol [cytosol] <-> Glycerol [periplasm] | several | - | none (spontaneous) | -
GTHRDabcpp: Reduced glutathione via ABC system (periplasm) | ATP [cytosol] + H2O [cytosol] + Reduced glutathione [periplasm] -> ADP [cytosol] + Reduced glutathione [cytosol] + H+ [cytosol] + Phosphate [cytosol] | several | - | (WP_089947537.1 and WP_089947633.1 and WP_089948181.1 and WP_089948691.1) or (WP_089947537.1 and WP_089948181.1 and WP_089948594.1 and WP_089948691.1) or (WP_089948181.1 and WP_089948594.1 and WP_089948597.1 and WP_089948691.1) | -
H2Otpp: H2O transport via diffusion (periplasm) | H2O [periplasm] <-> H2O [cytosol] | several | - | none (spontaneous) | -
HEXt2rpp: Hexanoate transport via proton symport, reversible (periplasm) | H+ [periplasm] + Hexanoate (n-C6:0) [periplasm] <-> H+ [cytosol] + Hexanoate (n-C6:0) [cytosol] | several | - | - | -
HISabcpp: L-histidine transport via ABC system (periplasm) | ATP [cytosol] + H2O [cytosol] + L-Histidine [periplasm] -> ADP [cytosol] + H+ [cytosol] + L-Histidine [cytosol] + Phosphate [cytosol] | several | 3.6.3.21 | WP_089947384.1 and WP_089947385.1 and WP_089947386.1 and WP_089947387.1 | -
ILEabcpp: L-isoleucine transport via ABC system (periplasm) | ATP [cytosol] + H2O [cytosol] + L-Isoleucine [periplasm] -> ADP [cytosol] + H+ [cytosol] + L-Isoleucine [cytosol] + Phosphate [cytosol] | several | - | WP_089947384.1 and WP_089947385.1 and WP_089947386.1 and WP_089947387.1 | -
ISETACabcpp: Isethionate transport via ABC system (periplasm) | ATP [cytosol] + H2O [cytosol] + Isethionic acid [periplasm] -> ADP [cytosol] + H+ [cytosol] + Isethionic acid [cytosol] + Phosphate [cytosol] | several | - | WP_089947578.1 and WP_089947579.1 and WP_089947580.1 | -
K2L4Aabcpp: KDO(2)-lipid IV A transport via ABC system (periplasm) | ATP [cytosol] + H2O [cytosol] + KDO(2)-lipid IV(A) [cytosol] -> ADP [cytosol] + H+ [cytosol] + Phosphate [cytosol] + KDO(2)-lipid IV(A) [periplasm] | several | - | WP_089947683.1 | -
LEUabcpp: L-leucine transport via ABC system (periplasm) | ATP [cytosol] + H2O [cytosol] + L-Leucine [periplasm] -> ADP [cytosol] + H+ [cytosol] + L-Leucine [cytosol] + Phosphate [cytosol] | several | - | (WP_089944867.1 and WP_089945231.1 and WP_089948122.1 and WP_089948127.1) or (WP_089947384.1 and WP_089947385.1 and WP_089947386.1 and WP_089947387.1) | -
MEOHtrpp: Methanol reversible transport via diffusion (periplasm) | Methanol [periplasm] <-> Methanol [cytosol] | several | - | none (spontaneous) | -
METabcpp: L-methionine transport via ABC system (periplasm) | ATP [cytosol] + H2O [cytosol] + L-Methionine [periplasm] -> ADP [cytosol] + H+ [cytosol] + L-Methionine [cytosol] + Phosphate [cytosol] | several | - | WP_089947384.1 and WP_089947385.1 and WP_089947386.1 and WP_089947387.1 | -
NI2t4pp: Nickel transport out via antiport (periplasm) | Nickel [cytosol] + H+ [periplasm] + Potassium [periplasm] -> H+ [cytosol] + Potassium [cytosol] + Nickel [periplasm] | several | - | - | -
ORNabcpp: Ornithine transport via ABC system (periplasm) | ATP [cytosol] + H2O [cytosol] + Ornithine [periplasm] -> ADP [cytosol] + H+ [cytosol] + Ornithine [cytosol] + Phosphate [cytosol] | several | 3.6.3.21 | WP_089944521.1 and WP_089944524.1 and WP_089944526.1 and WP_089944529.1 | -
OXFOt4pp: Oxalate:Formate antiporter (periplasm) | Formate [cytosol] + Oxalate [periplasm] <-> Oxalate [cytosol] + Formate [periplasm] | several | - | - | -
PA120abcpp: Phosphatidate transport via ABC system (n-C12:0, periplasm) | ATP [cytosol] + H2O [cytosol] + 1,2-didodecanoyl-sn-glycerol 3-phosphate [cytosol] -> ADP [cytosol] + H+ [cytosol] + Phosphate [cytosol] + 1,2-didodecanoyl-sn-glycerol 3-phosphate [periplasm] | several | - | WP_089947683.1 | -
PA140abcpp: Phosphatidate transport via ABC system (n-C14:0, periplasm) | ATP [cytosol] + H2O [cytosol] + 1,2-ditetradecanoyl-sn-glycerol 3-phosphate [cytosol] -> ADP [cytosol] + H+ [cytosol] + Phosphate [cytosol] + 1,2-ditetradecanoyl-sn-glycerol 3-phosphate [periplasm] | several | - | WP_089947683.1 | -
PA141abcpp: Phosphatidate transport via ABC system (n-C14:1, periplasm) | ATP [cytosol] + H2O [cytosol] + 1,2-ditetradec-7-enoyl-sn-glycerol 3-phosphate [cytosol] -> ADP [cytosol] + H+ [cytosol] + Phosphate [cytosol] + 1,2-ditetradec-7-enoyl-sn-glycerol 3-phosphate [periplasm] | several | - | WP_089947683.1 | -
PA160abcpp: Phosphatidate transport via ABC system (n-C16:0, periplasm) | ATP [cytosol] + H2O [cytosol] + 1,2-dihexadecanoyl-sn-glycerol 3-phosphate [cytosol] -> ADP [cytosol] + H+ [cytosol] + Phosphate [cytosol] + 1,2-dihexadecanoyl-sn-glycerol 3-phosphate [periplasm] | several | - | WP_089947683.1 | -
PA161abcpp: Phosphatidate transport via ABC system (n-C16:1, periplasm) | ATP [cytosol] + H2O [cytosol] + 1,2-dihexadec-9-enoyl-sn-glycerol 3-phosphate [cytosol] -> ADP [cytosol] + H+ [cytosol] + Phosphate [cytosol] + 1,2-dihexadec-9-enoyl-sn-glycerol 3-phosphate [periplasm] | several | - | WP_089947683.1 | -
PA180abcpp: Phosphatidate transport via ABC system (n-C18:0, periplasm) | ATP [cytosol] + H2O [cytosol] + 1,2-dioctadecanoyl-sn-glycerol 3-phosphate [cytosol] -> ADP [cytosol] + H+ [cytosol] + Phosphate [cytosol] + 1,2-dioctadecanoyl-sn-glycerol 3-phosphate [periplasm] | several | - | WP_089947683.1 | -
PA181abcpp: Phosphatidate transport via ABC system (n-C18:1, periplasm) | ATP [cytosol] + H2O [cytosol] + 1,2-dioctadec-11-enoyl-sn-glycerol 3-phosphate [cytosol] -> ADP [cytosol] + H+ [cytosol] + Phosphate [cytosol] + 1,2-dioctadec-11-enoyl-sn-glycerol 3-phosphate [periplasm] | several | - | WP_089947683.1 | -
PACt3: Phenylacetic acid transport via sodium symport MSF | Sodium [periplasm] + Phenylacetic acid [periplasm] <-> Sodium [cytosol] + Phenylacetic acid [cytosol] | several | - | - | -
PE120abcpp: Phosphatidylethanolamine transport via ABC system (n-C12:0, periplasm) | ATP [cytosol] + H2O [cytosol] + Phosphatidylethanolamine (didodecanoyl, n-C12:0) [cytosol] -> ADP [cytosol] + H+ [cytosol] + Phosphate [cytosol] + Phosphatidylethanolamine (didodecanoyl, n-C12:0) [periplasm] | several | - | WP_089946463.1 or WP_089947683.1 | -
PE140abcpp: Phosphatidylethanolamine transport via ABC system (n-C14:0, periplasm) | ATP [cytosol] + H2O [cytosol] + Phosphatidylethanolamine (ditetradecanoyl, n-C14:0) [cytosol] -> ADP [cytosol] + H+ [cytosol] + Phosphate [cytosol] + Phosphatidylethanolamine (ditetradecanoyl, n-C14:0) [periplasm] | several | - | WP_089947683.1 | -
PE141abcpp: Phosphatidylethanolamine transport via ABC system (n-C14:1, periplasm) | ATP [cytosol] + H2O [cytosol] + Phosphatidylethanolamine (ditetradec-7-enoyl, n-C14:1) [cytosol] -> ADP [cytosol] + H+ [cytosol] + Phosphate [cytosol] + Phosphatidylethanolamine (ditetradec-7-enoyl, n-C14:1) [periplasm] | several | - | WP_089947683.1 | -
PE160abcpp: Phosphatidylethanolamine transport via ABC system (n-C16:0, periplasm) | ATP [cytosol] + H2O [cytosol] + Phosphatidylethanolamine (dihexadecanoyl, n-C16:0) [cytosol] -> ADP [cytosol] + H+ [cytosol] + Phosphate [cytosol] + Phosphatidylethanolamine (dihexadecanoyl, n-C16:0) [periplasm] | several | - | WP_089946463.1 or WP_089947683.1 | -
PE161abcpp: Phosphatidylethanolamine transport via ABC system (n-C16:1, periplasm) | ATP [cytosol] + H2O [cytosol] + Phosphatidylethanolamine (dihexadec-9enoyl, n-C16:1) [cytosol] -> ADP [cytosol] + H+ [cytosol] + Phosphate [cytosol] + Phosphatidylethanolamine (dihexadec-9enoyl, n-C16:1) [periplasm] | several | - | WP_089946463.1 or WP_089947683.1 | -
PE180abcpp: Phosphatidylethanolamine transport via ABC system (n-C18:0, periplasm) | ATP [cytosol] + H2O [cytosol] + Phosphatidylethanolamine (dioctadecanoyl, n-C18:0) [cytosol] -> ADP [cytosol] + H+ [cytosol] + Phosphate [cytosol] + Phosphatidylethanolamine (dioctadecanoyl, n-C18:0) [periplasm] | several | - | WP_089946463.1 or WP_089947683.1 | -
PE181abcpp: Phosphatidylethanolamine transport via ABC system (n-C18:1, periplasm) | ATP [cytosol] + H2O [cytosol] + Phosphatidylethanolamine (dioctadec-11-enoyl, n-C18:1) [cytosol] -> ADP [cytosol] + H+ [cytosol] + Phosphate [cytosol] + Phosphatidylethanolamine (dioctadec-11-enoyl, n-C18:1) [periplasm] | several | - | WP_089946463.1 or WP_089947683.1 | -
PG120abcpp: Phosphatidylglycerol transport via ABC system (n-C12:0, periplasm) | ATP [cytosol] + H2O [cytosol] + Phosphatidylglycerol (didodecanoyl, n-C12:0) [cytosol] -> ADP [cytosol] + H+ [cytosol] + Phosphate [cytosol] + Phosphatidylglycerol (didodecanoyl, n-C12:0) [periplasm] | several | - | WP_089947683.1 | -
PG140abcpp: Phosphatidylglycerol transport via ABC system (n-C14:0, periplasm) | ATP [cytosol] + H2O [cytosol] + Phosphatidylglycerol (ditetradecanoyl, n-C14:0) [cytosol] -> ADP [cytosol] + H+ [cytosol] + Phosphate [cytosol] + Phosphatidylglycerol (ditetradecanoyl, n-C14:0) [periplasm] | several | - | WP_089947683.1 | -
PG141abcpp: Phosphatidylglycerol transport via ABC system (n-C14:1, periplasm) | ATP [cytosol] + H2O [cytosol] + Phosphatidylglycerol (ditetradec-7-enoyl, n-C14:1) [cytosol] -> ADP [cytosol] + H+ [cytosol] + Phosphate [cytosol] + Phosphatidylglycerol (ditetradec-7-enoyl, n-C14:1) [periplasm] | several | - | WP_089947683.1 | -
PG160abcpp: Phosphatidylglycerol transport via ABC system (n-C16:0, periplasm) | ATP [cytosol] + H2O [cytosol] + Phosphatidylglycerol (dihexadecanoyl, n-C16:0) [cytosol] -> ADP [cytosol] + H+ [cytosol] + Phosphate [cytosol] + Phosphatidylglycerol (dihexadecanoyl, n-C16:0) [periplasm] | several | - | WP_089947683.1 | -
PG161abcpp: Phosphatidylglycerol transport via ABC system (n-C16:1, periplasm) | ATP [cytosol] + H2O [cytosol] + Phosphatidylglycerol (dihexadec-9-enoyl, n-C16:1) [cytosol] -> ADP [cytosol] + H+ [cytosol] + Phosphate [cytosol] + Phosphatidylglycerol (dihexadec-9-enoyl, n-C16:1) [periplasm] | several | - | WP_089947683.1 | -
PG180abcpp: Phosphatidylglycerol transport via ABC system (n-C18:0, periplasm) | ATP [cytosol] + H2O [cytosol] + Phosphatidylglycerol (dioctadecanoyl, n-C18:0) [cytosol] -> ADP [cytosol] + H+ [cytosol] + Phosphate [cytosol] + Phosphatidylglycerol (dioctadecanoyl, n-C18:0) [periplasm] | several | - | WP_089947683.1 | -
PG181abcpp: Phosphatidylglycerol transport via ABC system (n-C18:1, periplasm) | ATP [cytosol] + H2O [cytosol] + Phosphatidylglycerol (dioctadec-11-enoyl, n-C18:1) [cytosol] -> ADP [cytosol] + H+ [cytosol] + Phosphate [cytosol] + Phosphatidylglycerol (dioctadec-11-enoyl, n-C18:1) [periplasm] | several | - | WP_089947683.1 | -
PGP120abcpp: Phosphatidylglycerophosphate transport via ABC system (n-C12:0, periplasm) | ATP [cytosol] + H2O [cytosol] + Phosphatidylglycerophosphate (didodecanoyl, n-C12:0) [cytosol] -> ADP [cytosol] + H+ [cytosol] + Phosphate [cytosol] + Phosphatidylglycerophosphate (didodecanoyl, n-C12:0) [periplasm] | several | - | WP_089946463.1 or WP_089947683.1 | -
PGP140abcpp: Phosphatidylglycerophosphate transport via ABC system (n-C14:0, periplasm) | ATP [cytosol] + H2O [cytosol] + Phosphatidylglycerophosphate (ditetradecanoyl, n-C14:0) [cytosol] -> ADP [cytosol] + H+ [cytosol] + Phosphate [cytosol] + Phosphatidylglycerophosphate (ditetradecanoyl, n-C14:0) [periplasm] | several | - | WP_089947683.1 | -
PGP141abcpp: Phosphatidylglycerophosphate transport via ABC system (n-C14:1, periplasm) | ATP [cytosol] + H2O [cytosol] + Phosphatidylglycerophosphate (ditetradec-7-enoyl, n-C14:1) [cytosol] -> ADP [cytosol] + H+ [cytosol] + Phosphate [cytosol] + Phosphatidylglycerophosphate (ditetradec-7-enoyl, n-C14:1) [periplasm] | several | - | WP_089947683.1 | -
PGP160abcpp: Phosphatidylglycerophosphate transport via ABC system (n-C16:0, periplasm) | ATP [cytosol] + H2O [cytosol] + Phosphatidylglycerophosphate (dihexadecanoyl, n-C16:0) [cytosol] -> ADP [cytosol] + H+ [cytosol] + Phosphate [cytosol] + Phosphatidylglycerophosphate (dihexadecanoyl, n-C16:0) [periplasm] | several | - | WP_089946463.1 or WP_089947683.1 | -
PGP161abcpp: Phosphatidylglycerophosphate transport via ABC system (n-C16:1, periplasm) | ATP [cytosol] + H2O [cytosol] + Phosphatidylglycerophosphate (dihexadec-9-enoyl, n-C16:1) [cytosol] -> ADP [cytosol] + H+ [cytosol] + Phosphate [cytosol] + Phosphatidylglycerophosphate (dihexadec-9-enoyl, n-C16:1) [periplasm] | several | - | WP_089946463.1 or WP_089947683.1 | -
PGP180abcpp: Phosphatidylglycerophosphate transport via ABC system (n-C18:0, periplasm) | ATP [cytosol] + H2O [cytosol] + Phosphatidylglycerophosphate (dioctadecanoyl, n-C18:0) [cytosol] -> ADP [cytosol] + H+ [cytosol] + Phosphate [cytosol] + Phosphatidylglycerophosphate (dioctadecanoyl, n-C18:0) [periplasm] | several | - | WP_089946463.1 or WP_089947683.1 | -
PGP181abcpp: Phosphatidylglycerophosphate transport via ABC system (n-C18:1, periplasm) | ATP [cytosol] + H2O [cytosol] + Phosphatidylglycerophosphate (dioctadec-11-enoyl, n-C18:1) [cytosol] -> ADP [cytosol] + H+ [cytosol] + Phosphate [cytosol] + Phosphatidylglycerophosphate (dioctadec-11-enoyl, n-C18:1) [periplasm] | several | - | WP_089946463.1 or WP_089947683.1 | -
PIt7ipp: Phosphate transport in via three Na+ symporter (periplasm) | 3 Sodium [periplasm] + Phosphate [periplasm] -> 3 Sodium [cytosol] + Phosphate [cytosol] | several | - | WP_089948018.1 | -
PPAt4pp: Na+/Propionate symporter (periplasm) | Sodium [periplasm] + Propionate (n-C3:0) [periplasm] -> Sodium [cytosol] + Propionate (n-C3:0) [cytosol] | several | - | - | -
PROabcpp: L-proline transport via ABC system (periplasm) | ATP [cytosol] + H2O [cytosol] + L-Proline [periplasm] -> ADP [cytosol] + H+ [cytosol] + Phosphate [cytosol] + L-Proline [cytosol] | several | - | (WP_089948730.1 and WP_089948732.1 and WP_089948739.1) or (WP_089947384.1 and WP_089947385.1 and WP_089947386.1 and WP_089947387.1) | -
PROGLYabcpp: L-Prolinylglycine (Pro-Gly) transport via ABC system (periplasm) | ATP [cytosol] + H2O [cytosol] + L-Prolinylglycine [periplasm] -> ADP [cytosol] + H+ [cytosol] + Phosphate [cytosol] + L-Prolinylglycine [cytosol] | several | - | WP_089945298.1 and WP_089945301.1 and WP_089945303.1 and WP_089945304.1 and WP_089945306.1 | -
PTRCabcpp: Putrescine transport via ABC system (periplasm) | ATP [cytosol] + H2O [cytosol] + Putrescine [periplasm] -> ADP [cytosol] + H+ [cytosol] + Phosphate [cytosol] + Putrescine [cytosol] | several | 3.6.3.31 | WP_089948803.1 or (WP_089948377.1 and WP_089948798.1 and WP_089948801.1 and WP_089948803.1) | -
RIBabcpp: D-ribose transport via ABC system (periplasm) | ATP [cytosol] + H2O [cytosol] + D-Ribose [periplasm] -> ADP [cytosol] + H+ [cytosol] + Phosphate [cytosol] + D-Ribose [cytosol] | several | 3.6.3.17 | WP_089948976.1 | -
SALCHS4abcpp: Salmochelin S4 transport via ABC system periplasm | ATP [cytosol] + H2O [cytosol] + Salmochelin-S4 [cytosol] -> ADP [cytosol] + H+ [cytosol] + Phosphate [cytosol] + Salmochelin-S4 [periplasm] | several | - | WP_089944825.1 | -
SULFACabcpp: Sulfoacetate transport via ABC system (periplasm) | ATP [cytosol] + H2O [cytosol] + Sulfoacetate [periplasm] -> ADP [cytosol] + H+ [cytosol] + Phosphate [cytosol] + Sulfoacetate [cytosol] | several | - | - | -
TAURabcpp: Taurine transport via ABC system (periplasm) | ATP [cytosol] + H2O [cytosol] + Taurine [periplasm] -> ADP [cytosol] + H+ [cytosol] + Phosphate [cytosol] + Taurine [cytosol] | several | 3.6.3.36 | WP_089947578.1 and WP_089947579.1 and WP_089947580.1 | -
THRt2pp: L-threonine efflux transport via proton antiport (periplasm) | L-Threonine [cytosol] + H+ [periplasm] -> H+ [cytosol] + L-Threonine [periplasm] | several | - | WP_089948201.1 | -
TYRt2rpp: L-tyrosine reversible transport via proton symport (periplasm) | H+ [periplasm] + L-Tyrosine [periplasm] <-> H+ [cytosol] + L-Tyrosine [cytosol] | several | - | WP_089945856.1 | -
UHBZ1t_pp: UHBZ1t LPAREN pp RPAREN | H+ [periplasm] + 4-Hydroxybenzoate [periplasm] <-> 4-Hydroxybenzoate [cytosol] + H+ [cytosol] | several | - | - | -
UREAtpp: Urea transport via facilitate diffusion (periplasm) | Urea [periplasm] <-> Urea [cytosol] | several | - | - | -
URIt2pp: Uridine transport in via proton symport (periplasm) | H+ [periplasm] + Uridine [periplasm] <-> H+ [cytosol] + Uridine [cytosol] | several | - | - | -
VALabcpp: L-valine transport via ABC system (periplasm) | ATP [cytosol] + H2O [cytosol] + L-Valine [periplasm] -> ADP [cytosol] + H+ [cytosol] + Phosphate [cytosol] + L-Valine [cytosol] | several | - | WP_089947384.1 and WP_089947385.1 and WP_089947386.1 and WP_089947387.1 | -
VNLNpp: Vanillinproton symport transport | H+ [periplasm] + Vanillin [periplasm] <-> H+ [cytosol] + Vanillin [cytosol] | several | - | - | -
XYLabcpp: D-xylose transport via ABC system (periplasm) | ATP [cytosol] + H2O [cytosol] + D-Xylose [periplasm] -> ADP [cytosol] + H+ [cytosol] + Phosphate [cytosol] + D-Xylose [cytosol] | several | - | (WP_089944758.1 and WP_089947359.1 and WP_089947360.1) or (WP_089947305.1 and WP_089947359.1 and WP_089947360.1) or (WP_089947359.1 and WP_089947360.1 and WP_089948976.1) | -
ARBt2rpp: L-arabinose transport via proton symport (periplasm) | L-Arabinose [periplasm] + H+ [periplasm] <-> L-Arabinose [cytosol] + H+ [cytosol] | several | - | - | -
ARBt3ipp: L-arabinose transport via proton antiport (periplasm) | L-Arabinose [cytosol] + H+ [periplasm] -> H+ [cytosol] + L-Arabinose [periplasm] | several | - | WP_089947860.1 | -
ARGabcpp: L-arginine transport via ABC system (periplasm) | ATP [cytosol] + H2O [cytosol] + L-Arginine [periplasm] -> ADP [cytosol] + L-Arginine [cytosol] + H+ [cytosol] + Phosphate [cytosol] | several | 3.6.3.21 | (WP_089944521.1 and WP_089944524.1 and WP_089944526.1 and WP_089944529.1) or (WP_089947384.1 and WP_089947385.1 and WP_089947386.1 and WP_089947387.1) | -
ARGt3pp: L-arginine transport out via proton antiport (cytoplasm to periplasm) | L-Arginine [cytosol] + H+ [periplasm] -> H+ [cytosol] + L-Arginine [periplasm] | several | - | WP_089947774.1 | -
CYSabcpp: L-cysteine uptake via ABC system (periplasm) | ATP [cytosol] + H2O [cytosol] + L-Cysteine [periplasm] -> ADP [cytosol] + L-Cysteine [cytosol] + H+ [cytosol] + Phosphate [cytosol] | several | 3.6.3.21 | WP_089947702.1 and WP_089947703.1 and WP_089947840.1 | -
CYStpp: L-cysteine export via facilitated transport | L-Cysteine [cytosol] -> L-Cysteine [periplasm] | several | - | WP_089945263.1 or WP_089946660.1 | -
INDOLEt2pp: Indole transport via proton symport, irreversible (periplasm) | H+ [cytosol] + Indole [cytosol] -> H+ [periplasm] + Indole [periplasm] | several | - | WP_089946536.1 or (WP_089946537.1 and WP_089946979.1) or (WP_089943659.1 and WP_089946537.1 and WP_089946979.1) | -
INDOLEt2rpp: Indole transport via proton symport, reversible (periplasm) | H+ [periplasm] + Indole [periplasm] <-> H+ [cytosol] + Indole [cytosol] | several | - | - | -
LCTSt3ipp: Lactose transport via proton aniport (periplasm) | Lactose [cytosol] + H+ [periplasm] -> H+ [cytosol] + Lactose [periplasm] | several | - | WP_089947860.1 | -
LCTStpp: Lactose transport via proton symport (periplasm) | H+ [periplasm] + Lactose [periplasm] <-> H+ [cytosol] + Lactose [cytosol] | several | - | - | -
LYSabcpp: L-lysine transport via ABC system (periplasm) | ATP [cytosol] + H2O [cytosol] + L-Lysine [periplasm] -> ADP [cytosol] + H+ [cytosol] + L-Lysine [cytosol] + Phosphate [cytosol] | several | 3.6.3.21 | WP_089944521.1 and WP_089944524.1 and WP_089944526.1 and WP_089944529.1 | -
LYSt3pp: L-lysine transport out via proton antiport (cytoplasm to periplasm) | L-Lysine [cytosol] + H+ [periplasm] -> H+ [cytosol] + L-Lysine [periplasm] | several | - | WP_089947774.1 | -
MELIBt2pp: Melibiose transport in via symport (periplasm) | H+ [periplasm] + Melibiose [periplasm] -> H+ [cytosol] + Melibiose [cytosol] | several | - | - | -
MELIBt3ipp: Melibiose transport in via antiport (periplasm) | Melibiose [cytosol] + H+ [periplasm] -> H+ [cytosol] + Melibiose [periplasm] | several | - | WP_089947860.1 | -
SPMDabcpp: Spermidine transport via ABC system (periplasm) | ATP [cytosol] + H2O [cytosol] + Spermidine [periplasm] -> ADP [cytosol] + H+ [cytosol] + Phosphate [cytosol] + Spermidine [cytosol] | several | 3.6.3.31 | WP_089948377.1 and WP_089948798.1 and WP_089948801.1 and WP_089948803.1 | -
SPMDt3pp: Spermidine transport out via proton antiport (periplasm) | Spermidine [cytosol] + H+ [periplasm] -> H+ [cytosol] + Spermidine [periplasm] | several | - | WP_089945553.1 | -

Genes: WP_089947487.1, WP_089945298.1, WP_089945301.1, WP_089945303.1, WP_089945304.1, WP_089945306.1, WP_089945937.1, WP_089945943.1, WP_089945945.1, WP_089947929.1, WP_089948691.1, WP_089948588.1, WP_089947860.1, WP_089944521.1, WP_089944524.1, WP_089944526.1, WP_089944529.1, WP_089947384.1, WP_089947385.1, WP_089947386.1, WP_089947387.1, WP_089947774.1, WP_089947578.1, WP_089947579.1, WP_089947580.1, WP_089945115.1, WP_089947702.1, WP_089947703.1, WP_089947840.1, WP_089945263.1, WP_089946660.1, WP_089945141.1, WP_089945331.1, WP_089944825.1, WP_089947937.1, WP_089947938.1, WP_089947939.1, WP_089947940.1, WP_089948444.1, WP_089948520.1, WP_089948544.1, WP_089948548.1, WP_089948550.1, WP_089948730.1, WP_089948732.1, WP_089948739.1, WP_089947537.1, WP_089947633.1, WP_089948181.1, WP_089948594.1, WP_089948597.1, WP_089946536.1, WP_089946537.1, WP_089946979.1, WP_089943659.1, WP_089947683.1, WP_089944867.1, WP_089945231.1, WP_089948122.1, WP_089948127.1, WP_089946463.1, WP_089948018.1, WP_089948803.1, WP_089948377.1, WP_089948798.1, WP_089948801.1, WP_089948976.1, WP_089945553.1, WP_089948201.1, WP_089945856.1, WP_089944758.1, WP_089947359.1, WP_089947360.1, WP_089947305.1